# Pseudomonas aeruginosa IMP67

Carbohydrate-active enzymes of this genome, by CAZy family (locus or protein name [GenBank protein]).
Taxonomy ID: 287
Lineage: cellular organisms; Bacteria; Pseudomonadati; Pseudomonadota; Gammaproteobacteria; Pseudomonadales; Pseudomonadaceae; Pseudomonas; group; Pseudomonas aeruginosa
Glycoside Hydrolases (GH) in 35 proteins; GlycosylTransferases (GT) in 43 proteins; Polysaccharide Lyases (PL) in 3 proteins; Carbohydrate Esterases (CE) in 4 proteins; Auxiliary Activitys (AA) in 1 proteins; Carbohydrate-Binding Modules (CBM) in 13 proteins

GH3
  DBX32_10135 [QEF83583.1]
  DBX32_17430 [QEF84966.1]
GH13
  DBX32_15115 [QEF84532.1]
  DBX32_15175 [QEF84544.1]
  DBX32_14945 (fragment) [QEF84499.1]
  DBX32_15170 (TreS) [QEF84543.1]
GH17+GT2
  DBX32_20240 [QEF85499.1]
GH18+CBM12
  DBX32_14240 [QEF84366.1]
GH19
  DBX32_03405 [QEF82324.1]
  DBX32_11515 [QEF83845.1]
GH23
  DBX32_10860 [QEF83723.1]
  DBX32_10055 [QEF83568.1]
  DBX32_06240 [QEF82852.1]
GH23+CBM50+CBM50+CBM50
  DBX32_16940 [QEF84878.1]
GH39
  DBX32_14565 [QEF84429.1]
GH50
  DBX32_20940 [QEF85632.1]
GH73
  DBX32_20735 [QEF85591.1]
GH77
  DBX32_15110 (MalQ) [QEF84531.1]
GH102
  DBX32_19940 [QEF85440.1]
GH103
  DBX32_04995 (MltB) [QEF82620.1]
  DBX32_20200 [QEF85491.1]
  DBX32_05035 [QEF82627.1]
  DBX32_23765 [QEF86160.1]
GH166+CE21
  DBX32_09825 [QEF83523.1]
GH186
  DBX32_28110 (MdoG) [QEF86969.1]
GHnc
  DBX32_14605 [QEF84437.1]
  DBX32_24885 [QEF86370.1]
  DBX32_11540 [QEF83850.1]
  DBX32_10355 (MltG) [QEF87547.1]
  DBX32_05000 [QEF82621.1]
GT1
  DBX32_07620 [QEF83118.1]
GT2
  DBX32_07405 [QEF87527.1]
  DBX32_14585 [QEF84433.1]
  DBX32_27680 [QEF86887.1]
  DBX32_22700 [QEF85965.1]
  DBX32_07340 [QEF83064.1]
  DBX32_28105 [QEF86968.1]
  DBX32_26735 [QEF86703.1]
  DBX32_20435 [QEF85531.1]
GT2+GT2
  DBX32_20655 [QEF85575.1]
GT4
  DBX32_30250 [QEF87357.1]
  DBX32_23075 [QEF86030.1]
  DBX32_09850 [QEF83528.1]
  DBX32_09375 [QEF83445.1]
  DBX32_27730 [QEF86897.1]
  DBX32_30215 [QEF87350.1]
  DBX32_09030 [QEF83382.1]
  DBX32_30255 [QEF87358.1]
  DBX32_14560 [QEF84428.1]
  DBX32_30220 [QEF87351.1]
  DBX32_30210 [QEF87349.1]
  DBX32_27700 [QEF86891.1]
  DBX32_14555 [QEF84427.1]
  DBX32_14570 [QEF84430.1]
  DBX32_09380 [QEF83446.1]
  DBX32_21985 [QEF85829.1]
GT5
  DBX32_15100 [QEF84529.1]
GT9
  DBX32_27735 (WaaC) [QEF86898.1]
  DBX32_27740 (WaaF) [QEF86899.1]
GT19
  DBX32_06860 [QEF82973.1]
GT28
  DBX32_23600 (MurG) [QEF86129.1]
GT30
  DBX32_27610 [QEF86873.1]
GT35
  DBX32_15215 [QEF84552.1]
GT51
  DBX32_02005 (MtgA) [QEF82053.1]
  DBX32_27935 [QEF86935.1]
  DBX32_26040 (MrcB) [QEF86573.1]
GT83
  DBX32_07325 [QEF83061.1]
GT84+GH189+GH94
  DBX32_25095 [QEF86402.1]
GT104
  DBX32_10930 (EarP) [QEF83734.1]
GT119
  DBX32_23605 (FtsW) [QEF86130.1]
  DBX32_04990 [QEF87506.1]
GT121
  DBX32_27675 [QEF86886.1]
PL5
  DBX32_07375 [QEF83071.1]
PL7
  DBX32_17120 [QEF87585.1]
  DBX32_20220 [QEF85495.1]
CE4
  DBX32_18530 (PuuE) [QEF85176.1]
CE9
  DBX32_06275 (NagA) [QEF82859.1]
CE11
  DBX32_23570 [QEF86123.1]
AA10+CBM73
  DBX32_21935 [QEF85819.1]
CBM48+GH13
  DBX32_15125 (GlgX) [QEF84534.1]
  DBX32_15165 [QEF84542.1]
  DBX32_15105 (TreZ) [QEF84530.1]
CBM50
  DBX32_00100 [QEF81688.1]
  DBX32_06960 [QEF82992.1]
  DBX32_27270 [QEF86808.1]
  DBX32_28630 [QEF87070.1]
  DBX32_27395 [QEF86831.1]
CBMnc+CBM22
  DBX32_11600 [QEF83862.1]